A KEGG organism pathway
Organism: Micromonospora maris (Prokaryotes > Bacteria > Actinomycetota > Micromonospora)
Projected from a reference pathway through KEGG orthologs, so not all of it need apply to this organism.

## Reactions
* UDP-glucose => UDP-glucuronate. UDP-glucose + H2O + 2 NAD+ <=> UDP-glucuronate + 2 NADH + 2 H+ (R00286, EC 1.1.1.22). Catalysed by UDPglucose 6-dehydrogenase: VAB18032_09410, VAB18032_13985.
* L-Ribulose 5-phosphate <=> D-Xylulose 5-phosphate (R05850, EC 5.1.3.4). Catalysed by L-ribulose-5-phosphate 4-epimerase: VAB18032_18925, VAB18032_19545.
* L-Galactose => L-Galactono-1,4-lactone. L-Galactose + NAD+ <=> L-Galactono-1,4-lactone + NADH + H+ (R07675, EC 1.1.1.122). Catalysed by D-threo-aldose 1-dehydrogenase: VAB18032_19675.
* D-Glucuronolactone <=> D-Glucarate. D-Glucuronolactone + NAD+ + 2 H2O <=> D-Glucarate + NADH + H+ (R02957, EC 1.2.1.3). Catalysed by aldehyde dehydrogenase (NAD+): VAB18032_06945, VAB18032_08730, VAB18032_17735.
* 2,5-Dioxopentanoate <=> 2-Oxoglutarate. 2,5-Dioxopentanoate + NADP+ + H2O <=> 2-Oxoglutarate + NADPH + H+ (R00264, EC 1.2.1.3). Catalysed by aldehyde dehydrogenase (NAD+): VAB18032_06945, VAB18032_08730, VAB18032_17735.

## Compounds on the reference map, across all species
Pyruvate; 2-Oxoglutarate; UDP-glucose; Ascorbate; GDP-mannose; myo-Inositol; UDP-glucuronate; D-Glucuronate; D-Arabinose; D-Xylulose 5-phosphate; L-Arabinose; D-Galacturonate; 2,5-Dioxopentanoate; L-Arabinonate; D-Tagaturonate; UDP-D-galacturonate; 3-Dehydro-L-gulonate; D-Arabinono-1,4-lactone; 5-Dehydro-4-deoxy-D-glucarate; 2-Dehydro-3-deoxy-L-arabinonate; L-Gulonate; D-Glucarate; D-Arabinonate; D-Galactarate; L-Gulono-1,4-lactone; Monodehydroascorbate; L-Ribulose 5-phosphate; L-Arabinono-1,4-lactone; L-Galactono-1,4-lactone; 2-Hydroxy-3-oxopropanoate; Threonate; L-Galactose; GDP-L-galactose; D-Glucuronolactone; beta-D-Glucuronoside; 3-Dehydro-L-threonate; L-xylo-Hexulonolactone; L-Xylulose 5-phosphate; 2-Dehydro-3-deoxy-D-xylonate; 2-Dehydro-3-deoxy-D-glucarate; 1-Phospho-alpha-D-galacturonate; (4R,5S)-4,5,6-Trihydroxy-2,3-dioxohexanoate; D-Glucuronate 1-phosphate; L-Xylonate; L-Lyxonate; Dehydroascorbate; Dehydro-D-arabinono-1,4-lactone; 3-Dehydro-L-gulonate 6-phosphate; L-Gulose; L-Gulose 1-phosphate; GDP-L-gulose; beta-L-Galactose 1-phosphate; L-Galactonate; L-Ascorbate 6-phosphate; D-Galactaro-1,5-lactone; D-Galactaro-1,4-lactone; L-Galactono-1,5-lactone

This pathway is Ascorbate and aldarate metabolism - Micromonospora maris.
KEGG pathway vma00053
Class: Metabolism > Carbohydrate metabolism

## Related pathways
* Citrate cycle (TCA cycle); Pentose and glucuronate interconversions; Fructose and mannose metabolism; Amino sugar and nucleotide sugar metabolism; Glyoxylate and dicarboxylate metabolism
